Organism: Vibrio agarilyticus. Proteins placed by automatic annotation (unreviewed entries).

Member: tRNA (guanine(46)-N(7))-methyltransferase (EC 2.1.1.33). Genes: trmB (HGP28_08245, A0A7X8TQG7)
  guanosine(46) in tRNA + S-adenosyl-L-methionine = N(7)-methylguanosine(46) in tRNA + S-adenosyl-L-homocysteine [RHEA:42708]

Pathway: N(7)-methylguanine-tRNA biosynthesis (trna modification) in Vibrio agarilyticus.
